EMBL GEMs Halorhodospira halophila SL1: Transport, extracellular
Organism: Halorhodospira halophila SL1
17 reactions and 17 genes.
The model file names no subsystems; reactions are grouped by the subsystem or pathway that their identifiers have in BiGG, VMH, KEGG or MetaCyc, so a group may be only a fragment of its pathway.

reaction | equation | compartment | EC | gene rule | PMID
Acetaldehyde reversible transport | Acetaldehyde [extracellular space] <=> Acetaldehyde [cytosol] | several | - | none (spontaneous) | -
Alanine-Sodium symporter | L-Alanine [extracellular space] + Sodium [extracellular space] => L-Alanine [cytosol] + Sodium [cytosol] | several | - | WP_011813416.1 | -
ARGtiDF | L-Arginine [extracellular space] <=> L-Arginine [cytosol] | several | - | - | -
Choline transport via proton symport | Choline [extracellular space] + H+ [extracellular space] <=> Choline [cytosol] + H+ [cytosol] | several | - | WP_011815149.1 | -
CO2 transporter via diffusion | CO2 [extracellular space] <=> CO2 [cytosol] | several | - | none (spontaneous) | -
H2O transport via diffusion | H2O [extracellular space] <=> H2O [cytosol] | several | - | none (spontaneous) | -
H2St | Hydrogen sulfide [extracellular space] <=> Hydrogen sulfide [cytosol] | several | - | none (spontaneous) | -
Potassium reversible transport  via proton symport | H+ [extracellular space] + Potassium [extracellular space] => H+ [cytosol] + Potassium [cytosol] | several | - | WP_011814649.1 | -
Sodium proton antiporter  HNA is 11 | Sodium [cytosol] + H+ [extracellular space] => H+ [cytosol] + Sodium [extracellular space] | several | - | WP_011813357.1 or WP_011814816.1 or WP_011814817.1 or WP_011814818.1 or WP_011814819.1 or WP_011814820.1 or WP_011814821.1 or WP_041595645.1 | -
Ammonia reversible transport | Ammonium [extracellular space] <=> Ammonium [cytosol] | several | - | WP_011815192.1 (can also be spontaneous) | -
O2 transport  diffusion | O2 [extracellular space] <=> O2 [cytosol] | several | - | none (spontaneous) | -
Phosphate reversible transport via symport | H+ [extracellular space] + Phosphate [extracellular space] <=> H+ [cytosol] + Phosphate [cytosol] | several | - | WP_011813166.1 or WP_011813852.1 or WP_081432144.1 | -
L proline reversible transport via proton symport | H+ [extracellular space] + L-Proline [extracellular space] <=> H+ [cytosol] + L-Proline [cytosol] | several | - | WP_011813363.1 | -
Na+/Proline-L symporter | Sodium [extracellular space] + L-Proline [extracellular space] => Sodium [cytosol] + L-Proline [cytosol] | several | - | WP_011813363.1 or WP_011814685.1 | -
Putrescine/ornithine antiporter | Ornithine [cytosol] + Putrescine [extracellular space] <=> Putrescine [cytosol] + Ornithine [extracellular space] | several | - | - | -
Spermidine transport out via proton antiport | Spermidine [cytosol] + H+ [extracellular space] => H+ [cytosol] + Spermidine [extracellular space] | several | - | - | -
Xanthosine transport in via proton symport | H+ [extracellular space] + Xanthosine [extracellular space] <=> H+ [cytosol] + Xanthosine [cytosol] | several | - | - | -